One subsystem of EMBL GEMs Amphibacillus marinus CGMCC 1 10434, a genome-scale metabolic model of Amphibacillus marinus CGMCC 1 10434: 22 reactions and 7 genes.
The model file names no subsystems; reactions are grouped by the subsystem or pathway that their identifiers have in BiGG, VMH, KEGG or MetaCyc, so a group may be only a fragment of its pathway.

1. Acetaldehyde reversible transport
   Acetaldehyde [extracellular space] ⇌ Acetaldehyde [cytosol]
   Genes: none (spontaneous)

2. Butyrate transport via proton symport, reversible
   Butyrate (n-C4:0) [extracellular space] + H+ [extracellular space] ⇌ Butyrate (n-C4:0) [cytosol] + H+ [cytosol]

3. Benzoate transport (diffusion)
   Benzoate [extracellular space] ⇌ Benzoate [cytosol]
   Genes: none (spontaneous)

4. Lysine/Cadaverine antiporter
   1,5-Diaminopentane [cytosol] + H+ [extracellular space] + L-Lysine [extracellular space] → H+ [cytosol] + L-Lysine [cytosol] + 1,5-Diaminopentane [extracellular space]

5. Choline transport via proton symport
   Choline [extracellular space] + H+ [extracellular space] ⇌ Choline [cytosol] + H+ [cytosol]

6. Citrate transport via succinate antiport
   Succinate [cytosol] + Citrate [extracellular space] → Citrate [cytosol] + Succinate [extracellular space]

7. CO2 transporter via diffusion
   CO2 [extracellular space] ⇌ CO2 [cytosol]
   Genes: none (spontaneous)

8. Ethanolamine transport via diffusion  extracellular
   Ethanolamine [extracellular space] ⇌ Ethanolamine [cytosol]

9. L-fucose transport via proton symport
   L-Fucose [extracellular space] + H+ [extracellular space] ⇌ L-Fucose [cytosol] + H+ [cytosol]

10. Guanine reversible transport via proton symport
   Guanine [extracellular space] + H+ [extracellular space] → Guanine [cytosol] + H+ [cytosol]
   Genes: WP_091496295.1

11. H2O transport via diffusion
   H2O [extracellular space] ⇌ H2O [cytosol]
   Genes: none (spontaneous)

12. H2St
   Hydrogen sulfide [extracellular space] ⇌ Hydrogen sulfide [cytosol]
   Genes: none (spontaneous)

13. Hypoxanthine reversible transport via proton symport
   H+ [extracellular space] + Hypoxanthine [extracellular space] → H+ [cytosol] + Hypoxanthine [cytosol]
   Genes: WP_091496295.1

14. Potassium reversible transport  via proton symport
   H+ [extracellular space] + Potassium [extracellular space] → H+ [cytosol] + Potassium [cytosol]
   Genes: WP_091494575.1 or WP_091500240.1 or (WP_091494575.1 and WP_091496281.1)

15. L lactate reversible transport via proton symport
   H+ [extracellular space] + L-Lactate [extracellular space] ⇌ H+ [cytosol] + L-Lactate [cytosol]

16. Sodium proton antiporter  HNA is 11
   Sodium [cytosol] + H+ [extracellular space] → H+ [cytosol] + Sodium [extracellular space]
   Genes: WP_091499493.1

17. Ammonia reversible transport
   Ammonium [extracellular space] ⇌ Ammonium [cytosol]
   Genes: WP_091495216.1 (can also be spontaneous)

18. O2 transport  diffusion
   O2 [extracellular space] ⇌ O2 [cytosol]
   Genes: none (spontaneous)

19. Spermidine transport out via proton antiport
   Spermidine [cytosol] + H+ [extracellular space] → H+ [cytosol] + Spermidine [extracellular space]
   Genes: WP_091493598.1

20. L sorbose reversible transport
   L Sorbose [extracellular space] ⇌ L Sorbose [cytosol]

21. Thiamine transport in via proton symport
   H+ [extracellular space] + Thiamin [extracellular space] → H+ [cytosol] + Thiamin [cytosol]

22. Xanthine reversible transport
   Xanthine [extracellular space] ⇌ Xanthine [cytosol]

Genes: WP_091496295.1, WP_091494575.1, WP_091500240.1, WP_091496281.1, WP_091499493.1, WP_091495216.1, WP_091493598.1

Subsystem: Transport, extracellular